MapMan bin: Vesicle trafficking > exocytic trafficking
Species: Ananas comosus
Database: MapMan bin assignment (PLAZA 5.0)
Identifier: 22.5
Parent bin: Vesicle trafficking
Child terms with annotated genes: Vesicle trafficking > exocytic trafficking > Exocyst complex (26); Vesicle trafficking > exocytic trafficking > exocytosis regulation (11); Vesicle trafficking > exocytic trafficking > secretory vesicle trafficking (3)

Vesicle trafficking > exocytic trafficking > Exocyst complex (26):
- Aco002848
- Aco004951
- Aco007851
- Aco009666
- Aco010137
- Aco011540
- Aco012222
- Aco016078
- Aco019090
- Aco021318
- Aco027365
- LOC109706554 (uncharacterized LOC109706554)
- LOC109709372 (exocyst complex component EXO84B-like)
- LOC109710597 (exocyst complex component EXO70A1-like)
- LOC109710862 (exocyst complex component EXO70A1-like)
- LOC109712508 (exocyst complex component EXO84B-like)
- LOC109712944 (exocyst complex component EXO70A1-like)
- LOC109716163 (exocyst complex component EXO70B1-like)
- LOC109720221 (exocyst complex component SEC3A-like)
- LOC109721369 (exocyst complex component SEC15A-like)
- LOC109722869 (exocyst complex component EXO70A1-like)
- LOC109722944 (exocyst complex component EXO70B1-like)
- LOC109725765 (exocyst complex component 5)
- LOC109725781 (exocyst complex component EXO70A1-like)
- LOC109727780 (exocyst complex component EXO70B1)
- LOC109728122 (exocyst complex component SEC15B)

Vesicle trafficking > exocytic trafficking > exocytosis regulation (11):
Aco006674, Aco014389, Aco005873, Aco014054, Aco027876, Aco027227, Aco015986, Aco015077, Aco000527, LOC109715430, Aco007293

Vesicle trafficking > exocytic trafficking > secretory vesicle trafficking (3):
- Aco005462
- LOC109711707 (protein YIPF6 homolog)
- LOC109727145 (uncharacterized LOC109727145)
